Target: SLC10A7
Organism: Homo sapiens
Evidence: text mining, prediction, high-throughput screens or automatic expansion of pathway diagrams; not curated as such by hand
Identifier: Q0GE19
Protein name: Sodium/bile acid cotransporter 7

Text-mined or predicted regulation:
1. E2F4 (Transcription factor E2F4) regulates transcription of SLC10A7 [HTRIdb, PAZAR, DoRothEA confidence D; PMID 17531812]
2. SP1 (Transcription factor Sp1) induces transcription of SLC10A7 [ExTRI; PMID 9839801]
3. TFAP2A (Transcription factor AP-2-alpha) induces transcription of SLC10A7 [ExTRI; PMID 9839801]
4. Transcription factors without a cited paper, each regulates transcription of SLC10A7: CTCF, E2F1, EGR1, ESR1, ETS1, FOXA1, GATA2, GATA3, HNF4A, PRDM14, STAT1, TAL1, TFAP2C, TP53 [PAZAR, DoRothEA confidence D]